Organism: Acuticoccus sediminis. Proteins placed by automatic annotation (unreviewed entries).

Sub-pathway: acetyl-CoA from acetate
Step 1 of 2: acetate kinase (EC 2.7.2.1). Genes: ackA (DLJ53_04765, A0A8B2NY79)
  acetate + ATP = acetyl phosphate + ADP [RHEA:11352]

Pathway: acetyl-CoA biosynthesis (metabolic intermediate biosynthesis) in Acuticoccus sediminis.
